A KEGG organism pathway
Organism: Streptomyces angustmyceticus (Prokaryotes > Bacteria > Actinomycetota > Streptomyces)
Genes are placed on KEGG's reference pathway by orthology. The organism may not use every step.

## Reactions
* UDP-glucose <=> UDP-glucuronate. UDP-glucose + H2O + 2 NAD+ <=> UDP-glucuronate + 2 NADH + 2 H+ (R00286, EC 1.1.1.22). Catalysed by UDPglucose 6-dehydrogenase: K7396_22090.
* Xylitol <=> D-Xylulose. Xylitol + NAD+ <=> D-Xylulose + NADH + H+ (R01896, EC 1.1.1.14). Catalysed by L-iditol 2-dehydrogenase: K7396_34855.
* D-Xylulose <=> D-Xylulose 5-phosphate. ATP + D-Xylulose <=> ADP + D-Xylulose 5-phosphate (R01639, EC 2.7.1.17). Catalysed by xylulokinase: xylB (K7396_05625), K7396_24745.
* D-Glucose 1-phosphate => UDP-glucose. UTP + D-Glucose 1-phosphate <=> Diphosphate + UDP-glucose (R00289, EC 2.7.7.9). Catalysed by UTP--glucose-1-phosphate uridylyltransferase: galU (K7396_21245).
* D-Xylose <=> D-Xylulose (R01432, EC 5.3.1.5). Catalysed by xylose isomerase: xylA (K7396_05620).
* D-Ribulose 5-phosphate <=> D-Xylulose 5-phosphate (R01529, EC 5.1.3.1). Catalysed by ribulose-phosphate 3-epimerase: rpe (K7396_29725).
* D-Ribulose 1-phosphate <=> Glycerone phosphate + Glycolaldehyde (R12696, EC 4.1.2.17). Catalysed by L-fuculose-phosphate aldolase: K7396_27555.

The pathway described above: Pentose and glucuronate interconversions - Streptomyces angustmyceticus
KEGG pathway sanu00040
Class: Metabolism > Carbohydrate metabolism
